Organism: Kaustia mangrovi. Proteins placed by automatic annotation (unreviewed entries).

Member: dTDP-4-dehydrorhamnose 3,5-epimerase (EC 5.1.3.13). Genes: rfbC (HW532_10795, A0A7S8C4B3), rfbC (HW532_01495, A0A7S8HAF1)
  dTDP-4-dehydro-6-deoxy-alpha-D-glucose = dTDP-4-dehydro-beta-L-rhamnose [RHEA:16969]
Member: dTDP-4-dehydrorhamnose reductase (EC 1.1.1.133). Genes: rfbD (HW532_01465, A0A7S8C195), rfbD (HW532_10780, A0A7S8C4D4)
  dTDP-beta-L-rhamnose + NADP(+) = dTDP-4-dehydro-beta-L-rhamnose + NADPH + H(+) [RHEA:21796]

Pathway: dTDP-L-rhamnose biosynthesis (carbohydrate biosynthesis) in Kaustia mangrovi.
